Oxidoreductases: acting on paired donors, with incorporation or reduction of molecular oxygen. The oxygen incorporated need not be derived from O2 (EC 1.14) in the metabolic network rhea_HELPY of Helicobacter pylori (strain ATCC 700392 / 26695) (Campylobacter pylori)

- heme oxygenase (biliverdin-IX-beta and delta-forming): 3 AH2 + heme b + 3 O2 <=> biliverdin IXdelta + Fe(2+) + 3 A + CO + 3 H2O [generic compartment 1]. Genes: HP_0318. EC 1.14.99.58
